Starch and sucrose metabolism - Methanochimaera problematica
KEGG pathway mefw00500
Organism: Methanochimaera problematica (Prokaryotes > Archaea > Methanobacteriota > Methanochimaera)
The steps and any description are KEGG's general ones. This genome's genes are matched to them by orthology.
Only part of this genome's gene assignments is listed here.
Class: Metabolism > Carbohydrate metabolism

Reactions
  D-Glucose 1-phosphate => UDP-glucose. UTP + D-Glucose 1-phosphate <=> Diphosphate + UDP-glucose (R00289, EC 2.7.7.9). Catalysed by UTP--glucose-1-phosphate uridylyltransferase: galU (F1737_01005).
  D-Glucose 1-phosphate <=> D-Glucose 6-phosphate (R08639, EC 5.4.2.2). Catalysed by phosphomannomutase / phosphoglucomutase: glmM (F1737_03065).
  D-Glucose => D-Glucose 6-phosphate. ATP + D-Glucose <=> ADP + D-Glucose 6-phosphate (R00299, EC 2.7.1.2). Catalysed by glucokinase: F1737_05225.
  D-Glucose 6-phosphate <=> D-Fructose 6-phosphate (R00771, EC 5.3.1.9). Catalysed by glucose-6-phosphate isomerase, archaeal: F1737_00435.
